A KEGG organism pathway
Organism: Stenotrophomonas maltophilia K279a (Prokaryotes > Bacteria > other Gammaproteobacteria > Stenotrophomonas)
The steps and any description are KEGG's general ones. This genome's genes are matched to them by orthology.

## Reaction sequence 1
1. Pyruvate + Thiamin diphosphate => 2-(alpha-Hydroxyethyl)thiamine diphosphate. Pyruvate + Thiamin diphosphate <=> 2-(alpha-Hydroxyethyl)thiamine diphosphate + CO2 (R00014, EC 1.2.4.1). Catalysed by pyruvate dehydrogenase E1 component: Smlt0490, aceE (Smlt1748).
2. 2-(alpha-Hydroxyethyl)thiamine diphosphate + Enzyme N6-(lipoyl)lysine <=> [Dihydrolipoyllysine-residue acetyltransferase] S-acetyldihydrolipoyllysine + Thiamin diphosphate (R03270, EC 1.2.4.1). Catalysed by pyruvate dehydrogenase E1 component: Smlt0490, aceE.
3. [Dihydrolipoyllysine-residue acetyltransferase] S-acetyldihydrolipoyllysine => Acetyl-CoA + Enzyme N6-(dihydrolipoyl)lysine. Acetyl-CoA + Enzyme N6-(dihydrolipoyl)lysine <=> CoA + [Dihydrolipoyllysine-residue acetyltransferase] S-acetyldihydrolipoyllysine (R02569, EC 2.3.1.12). Catalysed by pyruvate dehydrogenase E2 component (dihydrolipoyllysine-residue acetyltransferase): pdhB (Smlt4121).
* Alternative to steps 1-3: Pyruvate => Acetyl-CoA. Pyruvate + CoA + NAD+ <=> Acetyl-CoA + CO2 + NADH + H+ (R00209, EC 1.2.1.104). Catalysed by pyruvate dehydrogenase E1 component: Smlt0490, aceE; dihydrolipoyl dehydrogenase: odhL (Smlt3199), lpdA (Smlt4120); pyruvate dehydrogenase E2 component (dihydrolipoyllysine-residue acetyltransferase): pdhB.
4. Enzyme N6-(dihydrolipoyl)lysine <=> Enzyme N6-(lipoyl)lysine. Enzyme N6-(dihydrolipoyl)lysine + NAD+ <=> Enzyme N6-(lipoyl)lysine + NADH + H+ (R07618, EC 1.8.1.4). Catalysed by dihydrolipoyl dehydrogenase: odhL, lpdA.

## Reaction sequence 2
1. Octanoyl-[acp] => [Lipoyl-carrier protein E2]-N6-octanoyl-L-lysine. Octanoyl-[acp] + Lipoyl-carrier protein E2 <=> [Lipoyl-carrier protein E2]-N6-octanoyl-L-lysine + Acyl-carrier protein (R12427, EC 2.3.1.181). Catalysed by lipoyl(octanoyl) transferase: lipB (Smlt4047).
2. [Lipoyl-carrier protein E2]-N6-octanoyl-L-lysine => Enzyme N6-(dihydrolipoyl)lysine. [Lipoyl-carrier protein E2]-N6-octanoyl-L-lysine + [Fe-S] cluster scaffold protein carrying a [4Fe-4S]2+ cluster + 2 S-Adenosyl-L-methionine + 2 Reduced [2Fe-2S] ferredoxin + 8 H+ <=> Enzyme N6-(dihydrolipoyl)lysine + [Fe-S] cluster scaffold protein + 2 Hydrogen sulfide + 4 Fe2+ + 2 L-Methionine + 2 5'-Deoxyadenosine + 2 Oxidized [2Fe-2S] ferredoxin (R12423, EC 2.8.1.8). Catalysed by lipoyl synthase: lipA (Smlt4046).
3. From the substrate of step 1: Octanoyl-[acp] => [Glycine cleavage system H]-N6-octanoyl-L-lysine. Octanoyl-[acp] + Glycine cleavage system H <=> [Glycine cleavage system H]-N6-octanoyl-L-lysine + Acyl-carrier protein (R12428, EC 2.3.1.181). Catalysed by lipoyl(octanoyl) transferase: lipB.
4. [Glycine cleavage system H]-N6-octanoyl-L-lysine => Dihydrolipoylprotein. [Glycine cleavage system H]-N6-octanoyl-L-lysine + [Fe-S] cluster scaffold protein carrying a [4Fe-4S]2+ cluster + 2 S-Adenosyl-L-methionine + 2 Reduced [2Fe-2S] ferredoxin + 8 H+ <=> Dihydrolipoylprotein + [Fe-S] cluster scaffold protein + 2 Hydrogen sulfide + 4 Fe2+ + 2 L-Methionine + 2 5'-Deoxyadenosine + 2 Oxidized [2Fe-2S] ferredoxin (R12424, EC 2.8.1.8). Catalysed by lipoyl synthase: lipA.

## Reaction sequence 3
1. Glycine + Lipoylprotein <=> [Protein]-S8-aminomethyldihydrolipoyllysine + CO2 (R03425, EC 1.4.4.2). Catalysed by glycine cleavage system P protein (glycine dehydrogenase): gcvP (Smlt3579).
2. [Protein]-S8-aminomethyldihydrolipoyllysine + Tetrahydrofolate <=> Dihydrolipoylprotein + 5,10-Methylenetetrahydrofolate + Ammonia (R04125, EC 2.1.2.10). Catalysed by glycine cleavage system T protein (aminomethyltransferase): gcvT (Smlt3658).
3. Dihydrolipoylprotein <=> Lipoylprotein. Dihydrolipoylprotein + NAD+ <=> Lipoylprotein + NADH + H+ (R03815, EC 1.8.1.4). Catalysed by dihydrolipoyl dehydrogenase: odhL, lpdA.
4. From the substrate of step 2: Glycine + Tetrahydrofolate => Ammonia + 5,10-Methylenetetrahydrofolate. Glycine + Tetrahydrofolate + NAD+ <=> 5,10-Methylenetetrahydrofolate + Ammonia + CO2 + NADH + H+ (R01221, EC 1.4.1.27). Catalysed by glycine cleavage system P protein (glycine dehydrogenase): gcvP; dihydrolipoyl dehydrogenase: odhL, lpdA; glycine cleavage system T protein (aminomethyltransferase): gcvT; glycine cleavage system H protein: gcvH (Smlt3657).

## Further reactions
* Links Enzyme N6-(dihydrolipoyl)lysine + 2-Methylpropanoyl-CoA and [Dihydrolipoyllysine-residue (2-methylpropanoyl)transferase] S-(2-methylpropanoyl)dihydrolipoyllysine. 2-Methylpropanoyl-CoA + Enzyme N6-(dihydrolipoyl)lysine <=> CoA + [Dihydrolipoyllysine-residue (2-methylpropanoyl)transferase] S-(2-methylpropanoyl)dihydrolipoyllysine (R02662, EC 2.3.1.168). Catalysed by 2-oxoisovalerate dehydrogenase E2 component (dihydrolipoyl transacylase): Smlt4341.
* Links Enzyme N6-(dihydrolipoyl)lysine + (S)-2-Methylbutanoyl-CoA and [Dihydrolipoyllysine-residue (2-methylpropanoyl)transferase] S-(2-methylbutanoyl)dihydrolipoyllysine. (S)-2-Methylbutanoyl-CoA + Enzyme N6-(dihydrolipoyl)lysine <=> CoA + [Dihydrolipoyllysine-residue (2-methylpropanoyl)transferase] S-(2-methylbutanoyl)dihydrolipoyllysine (R03174, EC 2.3.1.168). Catalysed by 2-oxoisovalerate dehydrogenase E2 component (dihydrolipoyl transacylase): Smlt4341.
* Links Enzyme N6-(dihydrolipoyl)lysine + 3-Methylbutanoyl-CoA and [Dihydrolipoyllysine-residue (2-methylpropanoyl)transferase] S-(3-methylbutanoyl)dihydrolipoyllysine. 3-Methylbutanoyl-CoA + Enzyme N6-(dihydrolipoyl)lysine <=> CoA + [Dihydrolipoyllysine-residue (2-methylpropanoyl)transferase] S-(3-methylbutanoyl)dihydrolipoyllysine (R04097, EC 2.3.1.168). Catalysed by 2-oxoisovalerate dehydrogenase E2 component (dihydrolipoyl transacylase): Smlt4341.
* 2-Oxoglutarate + Thiamin diphosphate => 3-Carboxy-1-hydroxypropyl-ThPP. 2-Oxoglutarate + Thiamin diphosphate <=> 3-Carboxy-1-hydroxypropyl-ThPP + CO2 (R00621, EC 1.2.4.2). Catalysed by 2-oxoglutarate dehydrogenase E1 component: sucA (Smlt3197).
* 3-Carboxy-1-hydroxypropyl-ThPP + Enzyme N6-(lipoyl)lysine <=> [Dihydrolipoyllysine-residue succinyltransferase] S-succinyldihydrolipoyllysine + Thiamin diphosphate (R03316, EC 1.2.4.2). Catalysed by 2-oxoglutarate dehydrogenase E1 component: sucA.
* Links Thiamin diphosphate + 3-Methyl-2-oxobutanoic acid and 2-Methyl-1-hydroxypropyl-ThPP. 3-Methyl-2-oxobutanoic acid + Thiamin diphosphate <=> 2-Methyl-1-hydroxypropyl-ThPP + CO2 (R07599, EC 1.2.4.4). Catalysed by 2-oxoisovalerate dehydrogenase E1 component subunit alpha: pdhA (Smlt4338); 2-oxoisovalerate dehydrogenase E1 component subunit beta: Smlt4339; 2-oxoisovalerate dehydrogenase E1 component: Smlt3207.
* Links 2-Methyl-1-hydroxypropyl-ThPP + Enzyme N6-(lipoyl)lysine and Thiamin diphosphate + [Dihydrolipoyllysine-residue (2-methylpropanoyl)transferase] S-(2-methylpropanoyl)dihydrolipoyllysine. 2-Methyl-1-hydroxypropyl-ThPP + Enzyme N6-(lipoyl)lysine <=> [Dihydrolipoyllysine-residue (2-methylpropanoyl)transferase] S-(2-methylpropanoyl)dihydrolipoyllysine + Thiamin diphosphate (R07600, EC 1.2.4.4). Catalysed by 2-oxoisovalerate dehydrogenase E1 component subunit alpha: pdhA; 2-oxoisovalerate dehydrogenase E1 component subunit beta: Smlt4339; 2-oxoisovalerate dehydrogenase E1 component: Smlt3207.
* Links Thiamin diphosphate + 4-Methyl-2-oxopentanoate and 3-Methyl-1-hydroxybutyl-ThPP. 4-Methyl-2-oxopentanoate + Thiamin diphosphate <=> 3-Methyl-1-hydroxybutyl-ThPP + CO2 (R07601, EC 1.2.4.4). Catalysed by 2-oxoisovalerate dehydrogenase E1 component subunit alpha: pdhA; 2-oxoisovalerate dehydrogenase E1 component subunit beta: Smlt4339; 2-oxoisovalerate dehydrogenase E1 component: Smlt3207.
* Links 3-Methyl-1-hydroxybutyl-ThPP + Enzyme N6-(lipoyl)lysine and Thiamin diphosphate + [Dihydrolipoyllysine-residue (2-methylpropanoyl)transferase] S-(3-methylbutanoyl)dihydrolipoyllysine. 3-Methyl-1-hydroxybutyl-ThPP + Enzyme N6-(lipoyl)lysine <=> [Dihydrolipoyllysine-residue (2-methylpropanoyl)transferase] S-(3-methylbutanoyl)dihydrolipoyllysine + Thiamin diphosphate (R07602, EC 1.2.4.4). Catalysed by 2-oxoisovalerate dehydrogenase E1 component subunit alpha: pdhA; 2-oxoisovalerate dehydrogenase E1 component subunit beta: Smlt4339; 2-oxoisovalerate dehydrogenase E1 component: Smlt3207.
* Links Thiamin diphosphate + (S)-3-Methyl-2-oxopentanoic acid and 2-Methyl-1-hydroxybutyl-ThPP. (S)-3-Methyl-2-oxopentanoic acid + Thiamin diphosphate <=> 2-Methyl-1-hydroxybutyl-ThPP + CO2 (R07603, EC 1.2.4.4). Catalysed by 2-oxoisovalerate dehydrogenase E1 component subunit alpha: pdhA; 2-oxoisovalerate dehydrogenase E1 component subunit beta: Smlt4339; 2-oxoisovalerate dehydrogenase E1 component: Smlt3207.
* Links 2-Methyl-1-hydroxybutyl-ThPP + Enzyme N6-(lipoyl)lysine and Thiamin diphosphate + [Dihydrolipoyllysine-residue (2-methylpropanoyl)transferase] S-(2-methylbutanoyl)dihydrolipoyllysine. 2-Methyl-1-hydroxybutyl-ThPP + Enzyme N6-(lipoyl)lysine <=> [Dihydrolipoyllysine-residue (2-methylpropanoyl)transferase] S-(2-methylbutanoyl)dihydrolipoyllysine + Thiamin diphosphate (R07604, EC 1.2.4.4). Catalysed by 2-oxoisovalerate dehydrogenase E1 component subunit alpha: pdhA; 2-oxoisovalerate dehydrogenase E1 component subunit beta: Smlt4339; 2-oxoisovalerate dehydrogenase E1 component: Smlt3207.
* [Dihydrolipoyllysine-residue succinyltransferase] S-glutaryldihydrolipoyllysine => Enzyme N6-(dihydrolipoyl)lysine + Glutaryl-CoA. Glutaryl-CoA + Enzyme N6-(dihydrolipoyl)lysine <=> CoA + [Dihydrolipoyllysine-residue succinyltransferase] S-glutaryldihydrolipoyllysine (R02571, EC 2.3.1.61). Catalysed by 2-oxoglutarate dehydrogenase E2 component (dihydrolipoamide succinyltransferase): sucB (Smlt3198).
* [Dihydrolipoyllysine-residue succinyltransferase] S-succinyldihydrolipoyllysine => Succinyl-CoA + Enzyme N6-(dihydrolipoyl)lysine. Succinyl-CoA + Enzyme N6-(dihydrolipoyl)lysine <=> CoA + [Dihydrolipoyllysine-residue succinyltransferase] S-succinyldihydrolipoyllysine (R02570, EC 2.3.1.61). Catalysed by 2-oxoglutarate dehydrogenase E2 component (dihydrolipoamide succinyltransferase): sucB.

## Compounds on the reference map, across all species
CO2; Ammonia; Pyruvate; Acetyl-CoA; 2-Oxoglutarate; Glycine; Thiamin diphosphate; Succinyl-CoA; Tetrahydrofolate; 3-Methyl-2-oxobutanoic acid; 5,10-Methylenetetrahydrofolate; 4-Methyl-2-oxopentanoate; 2-Oxoadipate; Glutaryl-CoA; 2-Methylpropanoyl-CoA; (S)-3-Methyl-2-oxopentanoic acid; [Protein]-S8-aminomethyldihydrolipoyllysine; Octanoyl-CoA; Lipoylprotein; Dihydrolipoate; 3-Methylbutanoyl-CoA; Dihydrolipoylprotein; 2-(alpha-Hydroxyethyl)thiamine diphosphate; 3-Carboxy-1-hydroxypropyl-ThPP; Octanoyl-[acp]; [Dihydrolipoyllysine-residue succinyltransferase] S-glutaryldihydrolipoyllysine; Octanoic acid; Enzyme N6-(lipoyl)lysine; Enzyme N6-(dihydrolipoyl)lysine; 3-Methyl-1-hydroxybutyl-ThPP; [Dihydrolipoyllysine-residue (2-methylpropanoyl)transferase] S-(3-methylbutanoyl)dihydrolipoyllysine; 2-Methyl-1-hydroxypropyl-ThPP; [Dihydrolipoyllysine-residue (2-methylpropanoyl)transferase] S-(2-methylpropanoyl)dihydrolipoyllysine; 2-Methyl-1-hydroxybutyl-ThPP; [Dihydrolipoyllysine-residue (2-methylpropanoyl)transferase] S-(2-methylbutanoyl)dihydrolipoyllysine; (S)-2-Methylbutanoyl-CoA; Lipoyl-AMP; (R)-Lipoate; [Dihydrolipoyllysine-residue succinyltransferase] S-succinyldihydrolipoyllysine; [Dihydrolipoyllysine-residue acetyltransferase] S-acetyldihydrolipoyllysine; [Glycine cleavage system H]-N6-octanoyl-L-lysine; [Lipoyl-carrier protein E2]-N6-octanoyl-L-lysine; Dihydrolipoyl-AMP; 4-Carboxy-1-hydroxybutyryl-ThPP

This pathway is Lipoic acid metabolism - Stenotrophomonas maltophilia K279a.
KEGG pathway sml00785
Class: Metabolism > Metabolism of cofactors and vitamins

## Modules complete in this genome
* Glycine cleavage system (M00621)
* Pyruvate oxidation, pyruvate => acetyl-CoA (M00307)
* Lipoic acid biosynthesis, plants and bacteria, octanoyl-ACP => dihydrolipoyl-E2/H (M00881)

## Related pathways
* Citrate cycle (TCA cycle); Fatty acid biosynthesis; Glycine, serine and threonine metabolism; Valine, leucine and isoleucine degradation; Lysine degradation; Pyruvate metabolism
